Organism: Penicillium roqueforti FM164. Proteins placed by automatic annotation (unreviewed entries).

Sub-pathway: phosphatidylethanolamine from CDP-diacylglycerol
Step 1 of 2: CDP-diacylglycerol--serine O-phosphatidyltransferase (EC 2.7.8.8). Genes: PROQFM164_S05g000808 (W6QKL8)
  a CDP-1,2-diacyl-sn-glycerol + L-serine = a 1,2-diacyl-sn-glycero-3-phospho-L-serine + CMP + H(+) [RHEA:16913]
Step 2 of 2: phosphatidylserine decarboxylase (EC 4.1.1.65). Genes: PSD2 (PROQFM164_S01g002125, W6Q2A0), PSD1 (PROQFM164_S10g000092, W6QN24)
  a 1,2-diacyl-sn-glycero-3-phospho-L-serine + H(+) = a 1,2-diacyl-sn-glycero-3-phosphoethanolamine + CO2 [RHEA:20828]

Not placed at a step:
Other members. Genes: PROQFM164_S01g001876 (W6PVX6)

Pathway: phosphatidylethanolamine biosynthesis (phospholipid metabolism) in Penicillium roqueforti FM164.
